# Chromatin organisation > post-translational histone modification > histone lysine methylation > histone methylation reader activities

Organism: Aquilegia oxysepala
Source: MapMan bin assignment (PLAZA 5.0)

Chromatin organisation > post-translational histone modification > histone lysine methylation > histone methylation reader activities > histone H3K9 methylation reader (AGDP1) (8):
Aqoxy6G00419 Aqoxy2G02637 Aqoxy5G00224 Aqoxy6G00423 Aqoxy2G02651 Aqoxy1G01445 Aqoxy6G00422 Aqoxy2G02652

Chromatin organisation > post-translational histone modification > histone lysine methylation > histone methylation reader activities > histone H3K36 methylation reader (EML) (2):
Aqoxy1G00173, Aqoxy2G00084

Identifier: 12.3.3.9
Parent bin: Chromatin organisation > post-translational histone modification > histone lysine methylation
Child terms with annotated genes: Chromatin organisation > post-translational histone modification > histone lysine methylation > histone methylation reader activities > histone H3K9 methylation reader (AGDP1) (8); Chromatin organisation > post-translational histone modification > histone lysine methylation > histone methylation reader activities > histone H3K36 methylation reader (EML) (2)
